# Cell cycle organisation > mitosis and meiosis > metaphase to anaphase transition > Anaphase-Promoting Complex/Cyclosome (APC/C)-dependent ubiquitination > APC/C E3 ubiquitin protein ligase complex > arc lamp subcomplex > component APC7

Organism: Davidia involucrata
Source: MapMan bin assignment (PLAZA 5.0)

Genes assigned to this bin (1):
- Dinv44408

Identifier: 13.3.3.1.1.2.3
Parent bin: Cell cycle organisation > mitosis and meiosis > metaphase to anaphase transition > Anaphase-Promoting Complex/Cyclosome (APC/C)-dependent ubiquitination > APC/C E3 ubiquitin protein ligase complex > arc lamp subcomplex
